# RNA polymerase - Aristaeella lactis
KEGG pathway alac03020
Organism: Aristaeella lactis (Prokaryotes > Bacteria > Clostridia > Aristaeella)
Projected from a reference pathway through KEGG orthologs, so not all of it need apply to this organism.
Only part of this genome's gene assignments is listed here.
Class: Genetic Information Processing > Transcription

## Genes
- JYE50_01410: DNA-directed RNA polymerase subunit alpha [K03040; EC 2.7.7.6]
- JYE50_05860: DNA-directed RNA polymerase subunit beta [K03043; EC 2.7.7.6]
- rpoC (JYE50_05865): DNA-directed RNA polymerase subunit beta' [K03046; EC 2.7.7.6]
- rpoZ (JYE50_04835): DNA-directed RNA polymerase subunit omega [K03060; EC 2.7.7.6]
